Phosphatidylcholine biosynthesis in Kwoniella heveanensis BCC8398

Class: Phospholipid metabolism. Proteins placed by automatic annotation (unreviewed entries).

Member: phosphatidylethanolamine N-methyltransferase (EC 2.1.1.17). Genes: I316_07439 (A0A1B9GIK4)
  a 1,2-diacyl-sn-glycero-3-phosphoethanolamine + S-adenosyl-L-methionine = a 1,2-diacyl-sn-glycero-3-phospho-N-methylethanolamine + S-adenosyl-L-homocysteine + H(+) [RHEA:11164]
Member: phosphatidyl-N-methylethanolamine N-methyltransferase (EC 2.1.1.71). Genes: I316_07045 (A0A1B9GJN6)
  a 1,2-diacyl-sn-glycero-3-phospho-N,N-dimethylethanolamine + S-adenosyl-L-methionine = a 1,2-diacyl-sn-glycero-3-phosphocholine + S-adenosyl-L-homocysteine + H(+) [RHEA:32739]
  a 1,2-diacyl-sn-glycero-3-phospho-N-methylethanolamine + S-adenosyl-L-methionine = a 1,2-diacyl-sn-glycero-3-phospho-N,N-dimethylethanolamine + S-adenosyl-L-homocysteine + H(+) [RHEA:32735]
